Pentose phosphate pathway in Phytophthora sojae strain P6497

Class: Carbohydrate degradation. Proteins placed by automatic annotation (unreviewed entries).

Sub-pathway: D-ribose 5-phosphate from D-ribulose 5-phosphate (non-oxidative stage)
Step 1 of 1: ribose-5-phosphate isomerase (EC 5.3.1.6). Genes: PHYSODRAFT_532575 (G5AF50)
  aldehydo-D-ribose 5-phosphate = D-ribulose 5-phosphate [RHEA:14657]

Sub-pathway: D-glyceraldehyde 3-phosphate and beta-D-fructose 6-phosphate from D-ribose 5-phosphate and D-xylulose 5-phosphate (non-oxidative stage)
Step 2 of 3: transaldolase (EC 2.2.1.2). Genes: PHYSODRAFT_295949 (G4YU68)
  D-sedoheptulose 7-phosphate + D-glyceraldehyde 3-phosphate = D-erythrose 4-phosphate + beta-D-fructose 6-phosphate [RHEA:17053]

Sub-pathway: D-ribulose 5-phosphate from D-glucose 6-phosphate (oxidative stage)
Step 1 of 3: glucose-6-phosphate dehydrogenase (NADP(+)) (EC 1.1.1.49); glucose-6-phosphate dehydrogenase [NAD(P)(+)] (EC 1.1.1.363). Genes: PHYSODRAFT_250961 (G4ZKL1)
  D-glucose 6-phosphate + NADP(+) = 6-phospho-D-glucono-1,5-lactone + NADPH + H(+) [RHEA:15841]
Step 2 of 3: 6-phosphogluconolactonase (EC 3.1.1.31). Genes: PHYSODRAFT_345787 (G4ZB76)
  6-phospho-D-glucono-1,5-lactone + H2O = 6-phospho-D-gluconate + H(+) [RHEA:12556]
Step 3 of 3: phosphogluconate dehydrogenase (NADP(+)-dependent, decarboxylating) (EC 1.1.1.44). Genes: PHYSODRAFT_557596 (G4Z5K1)
  6-phospho-D-gluconate + NADP(+) = D-ribulose 5-phosphate + CO2 + NADPH [RHEA:10116]
